# FOXO1
Organism: Homo sapiens
Evidence: text mining, prediction, high-throughput screens or automatic expansion of pathway diagrams; not curated as such by hand
Identifier: Q12778
Protein name: Forkhead box protein O1

Text-mined or predicted regulation:
- INS (Insulin) acts on FOXO1 [REACH, Sparser; PMID 10347145, 16203862, 20596890, 21298325, 21464441, 21602511, 22328777, 22503562, 22848439, 24185692, 25676570, 26822036, 30261343, 30811347, 31659239, 32882164, 34249128]
- IGF1 (Insulin-like growth factor 1) acts on FOXO1 [REACH, Sparser; PMID 12891709, 25531007, 25676570, 28881681]
- DIPK2A (Divergent protein kinase domain 2A) acts on FOXO1 [Sparser; PMID 22400069, 23661003, 26230680]
- ANGPT1 (Angiopoietin-1) acts on FOXO1 [REACH, Sparser; PMID 27304216]
- CNKSR1 (Connector enhancer of kinase suppressor of ras 1) acts on FOXO1 [REACH; PMID 21320536]
- EIF2AK2 (Interferon-induced, double-stranded RNA-activated protein kinase) acts on FOXO1 [RLIMS-P; PMID 20685959]
- GCG (Pro-glucagon) acts on FOXO1 [REACH; PMID 32655632]
- GLP1R (Glucagon-like peptide 1 receptor) acts on FOXO1 [REACH; PMID 28270438]
- GPI (Glucose-6-phosphate isomerase) acts on FOXO1 [Sparser; PMID 33976536]
- IRS1 (Insulin receptor substrate 1) acts on FOXO1 [REACH; PMID 18590693]
- IRS2 (Insulin receptor substrate 2) acts on FOXO1 [REACH; PMID 18590693]
- KAT2B (Histone acetyltransferase KAT2B) acts on FOXO1 [REACH; PMID 20041807]
- LEP (Leptin) acts on FOXO1 [Sparser; PMID 29248466]
- MTOR (Serine/threonine-protein kinase mTOR) acts on FOXO1 [REACH; PMID 25313141]
- PHLPP1 (PH domain leucine-rich repeat-containing protein phosphatase 1) acts on FOXO1 [REACH; PMID 20836557]
- PI3 (Elafin) acts on FOXO1 [Sparser; PMID 30733709]
- PRKCA (Protein kinase C alpha type) acts on FOXO1 [NetworKIN; PMID 17570479]
- PSME3 (Proteasome activator complex subunit 3) acts on FOXO1 [REACH; PMID 24560667]
- PTEN (Phosphatidylinositol 3,4,5-trisphosphate 3-phosphatase and dual-specificity protein phosphatase PTEN) acts on FOXO1 [Sparser; PMID 22417654]
- PTK2B (Protein-tyrosine kinase 2-beta) acts on FOXO1 [RLIMS-P; PMID 11311120]
- RPS6KA3 (Ribosomal protein S6 kinase alpha-3) acts on FOXO1 [NetworKIN; PMID 17570479]
- RPS6KB1 (Ribosomal protein S6 kinase beta-1) acts on FOXO1 [REACH; PMID 25313141]
- TRIB3 (Tribbles homolog 3) acts on FOXO1 [Sparser; PMID 31844113]
- NR3C1 (Glucocorticoid receptor) induces transcription of FOXO1 [GEREDB; PMID 19059383, 20079455]
- E2F2 (Transcription factor E2F2) induces transcription of FOXO1 [TFactS, DoRothEA confidence D; PMID 17482685]
- E2F3 (Transcription factor E2F3) induces transcription of FOXO1 [TFactS, DoRothEA confidence D; PMID 17482685]
- TP53 (Cellular tumor antigen p53) represses transcription of FOXO1 [GEREDB; PMID 20124456]
- Transcription factors without a cited paper, each regulates transcription of FOXO1: ATF2, BACH2, BCL6, ETS1, ETV1, HNF4G, KMT2A, MEF2B, NANOG, PAX5, POU5F1, RBPJ, RUNX3, TERF2, TFAP4, ZNF175 [ReMap, DoRothEA confidence D]; CEBPA, CTCF, E2F4, EGR1, FOS, FOXA1, GATA2, GATA3, HNF4A, PRDM14, SPI1, STAT1, TAL1, TFAP2C [PAZAR, DoRothEA confidence D]; FOXP1 [HOCOMOCO, ReMap, DoRothEA confidence C]
- Phosphorylation at Thr24 by INS [REACH, Sparser; PMID 16203862, 20596890, 21298325, 21602511, 22328777, 22503562, 25676570, 26822036, 30261343, 34249128]; IGF1 [REACH, Sparser; PMID 12891709, 25531007, 25676570, 28881681]; GSK3B [REACH; PMID 27534430]; PHLPP1 [REACH; PMID 20836557]; CNKSR1 [REACH; PMID 21320536]; PIM1 [REACH; PMID 26279144]; PTK2B [RLIMS-P; PMID 11311120]; PTEN [Sparser; PMID 22417654]; PI3 [Sparser; PMID 30733709]; AKT3 [Reactome]
- Phosphorylation at Ser212 by MST1 [Sparser; PMID 19956688]
- Phosphorylation at Ser249 by CDKN1B [NCI-PID; PMID 17038621]
- Phosphorylation at Ser256 by INS [REACH, Sparser; PMID 10347145, 16203862, 20596890, 21464441, 22503562, 22848439, 24185692, 25676570, 26822036, 30811347, 31659239, 32882164, 34249128]; DIPK2A [Sparser; PMID 22400069, 23661003, 26230680]; IGF1 [REACH; PMID 25531007, 25676570]; PIM1 [REACH; PMID 26279144]; PTEN [Sparser; PMID 22417654]; PI3 [Sparser; PMID 30733709]; RPS6KB1 [REACH; PMID 25313141]; MTOR [REACH; PMID 25313141]; ANGPT1 [REACH, Sparser; PMID 27304216]; FOXO1 [REACH; PMID 30201683]; PSME3 [REACH; PMID 24560667]; GCG [REACH; PMID 32655632]; IRS2 [REACH; PMID 18590693]; IRS1 [REACH; PMID 18590693]; EIF2AK2 [RLIMS-P; PMID 20685959]; TRIB3 [Sparser; PMID 31844113]; LEP [Sparser; PMID 29248466]; SKP2 [Sparser; PMID 34068643]; GLP1R [REACH; PMID 28270438]; KAT2B [REACH; PMID 20041807]; PRKCA [KEA; PMID 17570479]; RPS6KA3 [KEA; PMID 17570479]; AKT3 [Reactome]
- Phosphorylation at Ser287 by CSNK1A1 [PhosphoNetworks]
- Phosphorylation at Ser319 by IGF1 [REACH, Sparser; PMID 12891709, 25531007, 25676570]; INS [REACH, Sparser; PMID 22503562, 25676570, 26822036]; PIM1 [REACH; PMID 26279144]; PTEN [Sparser; PMID 22417654]; PI3 [Sparser; PMID 30733709]; AKT2 [Reactome]; AKT3 [Reactome]
- Phosphorylation at Ser322 by INS [Sparser; PMID 34249128]; CSNK1D [NCI-PID; PMID 11980723]; CSNK1E [NCI-PID; PMID 11980723]; CSNK1G2 [NCI-PID; PMID 11980723]; CSNK1G3 [NCI-PID; PMID 11980723]
- Phosphorylation at Ser325 by DYRK1A [REACH; PMID 28521392]; CSNK1D [NCI-PID; PMID 11980723]; CSNK1E [NCI-PID; PMID 11980723]; CSNK1G2 [NCI-PID; PMID 11980723]; CSNK1G3 [NCI-PID; PMID 11980723]; PRKCA [KEA; PMID 17570479]
- Phosphorylation at Ser329 by CDK4 [REACH, Sparser; PMID 28867784, 33976536]; GPI [Sparser; PMID 33976536]